Organism: Vanilla planifolia
Source: MapMan bin assignment (PLAZA 5.0)

Genes assigned to this bin (1):
- HPP92_012813

MapMan bin: Cellular respiration > oxidative phosphorylation > NADH dehydrogenase complex > non-core modules > beta subcomplex > component NDUFB8
Identifier: 2.4.1.4.2.6
Parent bin: Cellular respiration > oxidative phosphorylation > NADH dehydrogenase complex > non-core modules > beta subcomplex
